A KEGG organism pathway
Organism: Pseudanabaena sp. ABRG5-3 (Prokaryotes > Bacteria > Cyanobacteriota > Pseudanabaena)
Derived from the reference map by orthology, which does not show that the pathway is active here.

Reactions:
* Daidzin => Daidzein. Daidzin + H2O <=> Daidzein + beta-D-Glucose (R13051, EC 3.2.1.21). Catalysed by beta-glucosidase: bgl (ABRG53_2974).
* Genistin => Genistein. Genistin + H2O <=> Genistein + beta-D-Glucose (R13052, EC 3.2.1.21). Catalysed by beta-glucosidase: bgl.
* Isoquercitrin => Quercetin. Isoquercitrin + H2O <=> Quercetin + beta-D-Glucose (R13065, EC 3.2.1.21). Catalysed by beta-glucosidase: bgl.
* Naringenin 7-O-beta-D-glucoside => Naringenin. Naringenin 7-O-beta-D-glucoside + H2O <=> Naringenin + beta-D-Glucose (R13081, EC 3.2.1.21). Catalysed by beta-glucosidase: bgl.

This pathway is Degradation of flavonoids - Pseudanabaena sp. ABRG5-3.
KEGG pathway pser00946
Class: Metabolism > Biosynthesis of other secondary metabolites
